One subsystem of KBase model GCF_000014005.1, a genome-scale metabolic model of Candidatus Koribacter versatilis Ellin345: 3 reactions and 2 genes.
The model file names no subsystems; reactions are grouped by the subsystem or pathway that their identifiers have in BiGG, VMH, KEGG or MetaCyc, so a group may be only a fragment of its pathway.

reaction | equation | compartment | EC | gene rule | PMID
1D-myo-Inositol 1-phosphate phosphohydrolase | H2O + Inositol 1-phosphate → Phosphate + L-Inositol | cytosol | 3.1.3.25 | ACID345_RS10585 | -
myo-Inositol-1-phosphate synthase | Inositol 1-phosphate ⇌ D-glucose-6-phosphate | cytosol | - | ACID345_RS12335 | -
1D-myo-Inositol 4-phosphate phosphohydrolase | H2O + Inositol 4-phosphate → Phosphate + L-Inositol | cytosol | 3.1.3.25 | ACID345_RS10585 | -

Subsystem: Inositol phosphate metabolism